# RNA processing > RNA modification > tRNA maturation > tRNA uridylation > tRNA amino-3-propylcarboxyuridine synthase (DTWD2)

Organism: Cucumis sativus
Source: MapMan bin assignment (MapMan store resource 536)

Genes assigned to this bin (2):
- csav3_3g044430
- csav3_4g011670

Identifier: 16.2.4.9.2
Parent bin: RNA processing > RNA modification > tRNA maturation > tRNA uridylation
